Peptidoglycan degradation in Jejuibacter calystegiae

Class: Cell wall degradation. Proteins placed by automatic annotation (unreviewed entries).

Member. Genes: mpaA (FEM41_18760, A0A4V1G813)
  L-alanyl-gamma-D-glutamyl-meso-2,6-diaminopimelate + H2O = L-alanyl-D-glutamate + meso-2,6-diaminopimelate [RHEA:28398]
